# Arginine and proline metabolism - Ectopseudomonas alcaliphila
KEGG pathway pall00330
Organism: Ectopseudomonas alcaliphila (Prokaryotes > Bacteria > other Gammaproteobacteria > Ectopseudomonas)
Projected from a reference pathway through KEGG orthologs, so not all of it need apply to this organism.
Class: Metabolism > Amino acid metabolism

Arginine succinyltransferase pathway, arginine => glutamate (module M00879, complete in this genome):
Step 1: L-Arginine => N2-Succinyl-L-arginine. Succinyl-CoA + L-Arginine <=> CoA + N2-Succinyl-L-arginine (R00832, EC 2.3.1.109). Catalysed by arginine N-succinyltransferase: UYA_08685, UYA_08690.
Step 2: N2-Succinyl-L-arginine => N2-Succinyl-L-ornithine. N2-Succinyl-L-arginine + 2 H2O <=> N2-Succinyl-L-ornithine + CO2 + 2 Ammonia (R04189, EC 3.5.3.23). Catalysed by succinylarginine dihydrolase: UYA_08700.
Step 3: N2-Succinyl-L-ornithine => N-Succinyl-L-glutamate 5-semialdehyde. N2-Succinyl-L-ornithine + 2-Oxoglutarate <=> N-Succinyl-L-glutamate 5-semialdehyde + L-Glutamate (R04217, EC 2.6.1.81). Catalysed by succinylornithine aminotransferase: UYA_08680.
Step 4: N-Succinyl-L-glutamate 5-semialdehyde => N-Succinyl-L-glutamate. N-Succinyl-L-glutamate 5-semialdehyde + NAD+ + H2O <=> N-Succinyl-L-glutamate + NADH + H+ (R05049, EC 1.2.1.71). Catalysed by succinylglutamic semialdehyde dehydrogenase: UYA_08695.
Step 5: N-Succinyl-L-glutamate => L-Glutamate. N-Succinyl-L-glutamate + H2O <=> L-Glutamate + Succinate (R00411, EC 3.5.1.96). Catalysed by succinylglutamate desuccinylase: UYA_08710.

Proline biosynthesis, glutamate => proline (module M00015, complete in this genome):
Step 1: L-Glutamate => L-Glutamyl 5-phosphate. ATP + L-Glutamate <=> ADP + L-Glutamyl 5-phosphate (R00239, EC 2.7.2.11). Catalysed by glutamate 5-kinase: UYA_19205.
Step 2: L-Glutamyl 5-phosphate => L-Glutamate 5-semialdehyde. L-Glutamate 5-semialdehyde + Orthophosphate + NADP+ <=> L-Glutamyl 5-phosphate + NADPH + H+ (R03313, EC 1.2.1.41). Catalysed by glutamate-5-semialdehyde dehydrogenase: UYA_19815.
Step 3: L-Glutamate 5-semialdehyde <=> (S)-1-Pyrroline-5-carboxylate. L-Glutamate 5-semialdehyde <=> (S)-1-Pyrroline-5-carboxylate + H2O (R03314). Non-enzymatic.
Step 4: (S)-1-Pyrroline-5-carboxylate <=> L-Proline. L-Proline + NADP+ <=> (S)-1-Pyrroline-5-carboxylate + NADPH + H+ (R01251, EC 1.5.1.2). Catalysed by pyrroline-5-carboxylate reductase: UYA_22130.

Proline degradation, proline => glutamate (module M00970, complete in this genome):
Step 1: L-Proline => (S)-1-Pyrroline-5-carboxylate. L-Proline + Quinone <=> (S)-1-Pyrroline-5-carboxylate + Hydroquinone (R01253, EC 1.5.5.2). Catalysed by RHH-type transcriptional regulator, proline utilization regulon repressor / proline dehydrogenase / delta 1-pyrroline-5-carboxylate dehydrogenase: putA (UYA_05245).
Step 2: (S)-1-Pyrroline-5-carboxylate <=> L-Glutamate 5-semialdehyde. L-Glutamate 5-semialdehyde <=> (S)-1-Pyrroline-5-carboxylate + H2O (R03314). Non-enzymatic.
Step 3: L-Glutamate 5-semialdehyde => L-Glutamate. L-Glutamate 5-semialdehyde + NADP+ + H2O <=> L-Glutamate + NADPH + H+ (R13148, EC 1.2.1.88). Catalysed by RHH-type transcriptional regulator, proline utilization regulon repressor / proline dehydrogenase / delta 1-pyrroline-5-carboxylate dehydrogenase: putA.

GABA biosynthesis, prokaryotes, putrescine => GABA (module M00136, partly present):
Step 1: Putrescine => gamma-L-Glutamylputrescine. Reaction R07414. No gene is listed for this step.
Step 2: gamma-L-Glutamylputrescine => gamma-Glutamyl-gamma-aminobutyraldehyde. gamma-L-Glutamylputrescine + H2O + Oxygen <=> gamma-Glutamyl-gamma-aminobutyraldehyde + Ammonia + Hydrogen peroxide (R07415, EC 1.4.3.-). Catalysed by gamma-glutamylputrescine oxidase: UYA_01090, UYA_10480, UYA_14035, UYA_23380.
Step 3: gamma-Glutamyl-gamma-aminobutyraldehyde => 4-(L-gamma-Glutamylamino)butanoate. gamma-Glutamyl-gamma-aminobutyraldehyde + NAD+ + H2O <=> 4-(L-gamma-Glutamylamino)butanoate + NADH + H+ (R07417, EC 1.2.1.99). Catalysed by 4-(gamma-glutamylamino)butanal dehydrogenase: UYA_11710. Alternatively: gamma-Glutamyl-gamma-aminobutyraldehyde + NADP+ + H2O <=> 4-(L-gamma-Glutamylamino)butanoate + NADPH + H+ (R07418, EC 1.2.1.99). Catalysed by 4-(gamma-glutamylamino)butanal dehydrogenase: UYA_11710.
Step 4: 4-(L-gamma-Glutamylamino)butanoate => 4-Aminobutanoate. Reaction R07419. No gene is listed for this step.

Polyamine biosynthesis, arginine => agmatine => putrescine => spermidine (module M00133, partly present):
Step 1: L-Arginine => Agmatine. L-Arginine <=> Agmatine + CO2 (R00566, EC 4.1.1.19). Catalysed by arginine decarboxylase: UYA_13350; arginine decarboxylase: UYA_03505.
Step 2: Agmatine => Putrescine. Agmatine + H2O <=> Putrescine + Urea (R01157, EC 3.5.3.11). Catalysed by agmatinase: UYA_21685.
Step 3: New starting compound: S-Adenosyl-L-methionine => S-Adenosylmethioninamine. Reaction R00178. No gene is listed for this step.
Step 4: S-Adenosylmethioninamine + Putrescine => Spermidine. Reaction R01920. No gene is listed for this step.

Further reactions:
  N4-Acetylaminobutanal => 4-Acetamidobutanoate. N4-Acetylaminobutanal + NAD+ + H2O <=> 4-Acetamidobutanoate + NADH + H+ (R05050, EC 1.2.1.3). Catalysed by aldehyde dehydrogenase (NAD+): UYA_14275.
  (S)-1-Pyrroline-5-carboxylate <=> L-Proline. L-Proline + NAD+ <=> (S)-1-Pyrroline-5-carboxylate + NADH + H+ (R01248, EC 1.5.1.2). Catalysed by pyrroline-5-carboxylate reductase: UYA_22130.
  L-Ornithine => Putrescine. L-Ornithine <=> Putrescine + CO2 (R00670, EC 4.1.1.17). Catalysed by ornithine decarboxylase: UYA_03945.
  4-Guanidinobutanamide => 4-Guanidinobutanoate. 4-Guanidinobutanamide + H2O <=> 4-Guanidinobutanoate + Ammonia (R03180, EC 3.5.1.4). Catalysed by amidase: amiE (UYA_03920), UYA_08590.
  4-Guanidinobutanoate <=> 4-Aminobutanoate. 4-Guanidinobutanoate + H2O <=> 4-Aminobutanoate + Urea (R01990, EC 3.5.3.7). Catalysed by guanidinobutyrase: UYA_09600.
  4-Guanidinobutanal => 4-Guanidinobutanoate. 4-Guanidinobutanal + NAD+ + H2O <=> 4-Guanidinobutanoate + NADH + H+ (R03177, EC 1.2.1.54). Catalysed by 4-guanidinobutyraldehyde dehydrogenase / NAD-dependent aldehyde dehydrogenase: UYA_01070.
  Agmatine => N-Carbamoylputrescine. Agmatine + H2O <=> N-Carbamoylputrescine + Ammonia (R01416, EC 3.5.3.12). Catalysed by agmatine deiminase: UYA_01590, UYA_08085.
  N-Carbamoylputrescine => Putrescine. N-Carbamoylputrescine + H2O <=> Putrescine + CO2 + Ammonia (R01152, EC 3.5.1.53). Catalysed by N-carbamoylputrescine amidase: UYA_01595.
  4-Aminobutyraldehyde => 4-Aminobutanoate. 4-Aminobutyraldehyde + NADP+ + H2O <=> 4-Aminobutanoate + NADPH + H+ (R01986, EC 1.2.1.3). Catalysed by aldehyde dehydrogenase (NAD+): UYA_14275.
  4-Aminobutyraldehyde => 4-Aminobutanoate. 4-Aminobutyraldehyde + NAD+ + H2O <=> 4-Aminobutanoate + NADH + H+ (R02549, EC 1.2.1.3, 1.2.1.-). Catalysed by aldehyde dehydrogenase (NAD+): UYA_14275; 4-guanidinobutyraldehyde dehydrogenase / NAD-dependent aldehyde dehydrogenase: UYA_01070.
  Putrescine => 4-Aminobutyraldehyde. Putrescine + Pyruvate <=> 4-Aminobutyraldehyde + L-Alanine (R08714, EC 2.6.1.113). Catalysed by putrescine---pyruvate transaminase: UYA_01620, UYA_10495.
  Carboxyspermidine => Spermidine. Carboxyspermidine <=> Spermidine + CO2 (R09081, EC 4.1.1.96). Catalysed by carboxynorspermidine decarboxylase: UYA_18505.
  Creatinine => N-Methylhydantoin. Creatinine + H2O <=> N-Methylhydantoin + Ammonia (R02922, EC 3.5.4.21). Catalysed by cytosine/creatinine deaminase: UYA_07810.
  L-Glutamate 5-semialdehyde => L-Glutamate. L-Glutamate 5-semialdehyde + NAD+ + H2O <=> L-Glutamate + NADH + H+ (R00245, EC 1.2.1.88). Catalysed by RHH-type transcriptional regulator, proline utilization regulon repressor / proline dehydrogenase / delta 1-pyrroline-5-carboxylate dehydrogenase: putA.
  (S)-1-Pyrroline-5-carboxylate => L-Glutamate. (S)-1-Pyrroline-5-carboxylate + NAD+ + 2 H2O <=> L-Glutamate + NADH + H+ (R00707, EC 1.2.1.88). Catalysed by RHH-type transcriptional regulator, proline utilization regulon repressor / proline dehydrogenase / delta 1-pyrroline-5-carboxylate dehydrogenase: putA.
  L-1-Pyrroline-3-hydroxy-5-carboxylate => Hydroxyproline. Hydroxyproline + NAD+ <=> L-1-Pyrroline-3-hydroxy-5-carboxylate + NADH + H+ (R03291, EC 1.5.1.2). Catalysed by pyrroline-5-carboxylate reductase: UYA_22130.
  L-1-Pyrroline-3-hydroxy-5-carboxylate => Hydroxyproline. Hydroxyproline + NADP+ <=> L-1-Pyrroline-3-hydroxy-5-carboxylate + NADPH + H+ (R03293, EC 1.5.1.2). Catalysed by pyrroline-5-carboxylate reductase: UYA_22130.
  L-4-Hydroxyglutamate semialdehyde => L-erythro-4-Hydroxyglutamate. L-erythro-4-Hydroxyglutamate + NADH + H+ <=> L-4-Hydroxyglutamate semialdehyde + NAD+ + H2O (R05051, EC 1.2.1.88). Catalysed by RHH-type transcriptional regulator, proline utilization regulon repressor / proline dehydrogenase / delta 1-pyrroline-5-carboxylate dehydrogenase: putA.
  L-erythro-4-Hydroxyglutamate => (4R)-4-Hydroxy-2-oxoglutarate. L-erythro-4-Hydroxyglutamate + 2-Oxoglutarate <=> (4R)-4-Hydroxy-2-oxoglutarate + L-Glutamate (R05052, EC 2.6.1.1). Catalysed by aspartate aminotransferase: UYA_16495.
  L-1-Pyrroline-3-hydroxy-5-carboxylate => L-erythro-4-Hydroxyglutamate. L-1-Pyrroline-3-hydroxy-5-carboxylate + NAD+ + 2 H2O <=> L-erythro-4-Hydroxyglutamate + NADH + H+ (R04444, EC 1.2.1.88). Catalysed by RHH-type transcriptional regulator, proline utilization regulon repressor / proline dehydrogenase / delta 1-pyrroline-5-carboxylate dehydrogenase: putA.
  L-1-Pyrroline-3-hydroxy-5-carboxylate => L-erythro-4-Hydroxyglutamate. L-1-Pyrroline-3-hydroxy-5-carboxylate + NADP+ + 2 H2O <=> L-erythro-4-Hydroxyglutamate + NADPH + H+ (R04445, EC 1.2.1.88). Catalysed by RHH-type transcriptional regulator, proline utilization regulon repressor / proline dehydrogenase / delta 1-pyrroline-5-carboxylate dehydrogenase: putA.
  Peptide => L-Proline. Peptide + H2O <=> L-Proline + Peptide (R00135, EC 3.4.11.5). Catalysed by proline iminopeptidase: UYA_02345.
  Carboxynorspermidine => Norspermidine. Carboxynorspermidine <=> Norspermidine + CO2 (R09082, EC 4.1.1.96). Catalysed by carboxynorspermidine decarboxylase: UYA_18505.

Modules complete in this genome:
  Proline biosynthesis, glutamate => proline (M00015)
  Arginine succinyltransferase pathway, arginine => glutamate (M00879)
  Proline degradation, proline => glutamate (M00970)
